MapMan bin: Coenzyme metabolism > prenylquinone synthesis > plastoquinone synthesis > HST homogentisate solanesyltransferase
Species: Ostreococcus lucimarinus
Database: MapMan bin assignment (Mercator4 X4, Ensembl Plants 39)
Identifier: 7.8.3.2
Parent bin: Coenzyme metabolism > prenylquinone synthesis > plastoquinone synthesis

Genes assigned to this bin (1):
- OSTLU_32069 (hypothetical protein)
